S-adenosyl-L-methionine biosynthesis in Paracoccus yeei

Class: Amino-acid biosynthesis. Proteins placed by automatic annotation (unreviewed entries).

Sub-pathway: S-adenosyl-L-methionine from L-methionine
Step 1 of 1: methionine adenosyltransferase (EC 2.5.1.6). Genes: metK (A6J80_05470, A0A1V0GQ38)
  L-methionine + ATP + H2O = S-adenosyl-L-methionine + phosphate + diphosphate [RHEA:21080]
